A KEGG organism pathway
Organism: Kocuria palustris (Prokaryotes > Bacteria > Actinomycetota > Kocuria)
Derived from the reference map by orthology, which does not show that the pathway is active here.

[Reactions]
  D-Arginine => D-Ornithine. D-Arginine + H2O <=> D-Ornithine + Urea (R02458, EC 3.5.3.10). Catalysed by guanidinobutyrase / D-arginase: KPaMU14_03960.
  L-Alanine <=> D-Alanine (R00401, EC 5.1.1.1). Catalysed by alanine racemase: KPaMU14_09695.
  D-Alanine => D-Alanyl-D-alanine. ATP + 2 D-Alanine <=> ADP + Orthophosphate + D-Alanyl-D-alanine (R01150, EC 6.3.2.4). Catalysed by D-alanine-D-alanine ligase: KPaMU14_04475.
  D-Glutamine => D-Glutamate. D-Glutamine + H2O <=> D-Glutamate + Ammonia (R01579, EC 3.5.1.2). Catalysed by phosphoribosylformylglycinamidine synthase subunit PurQ / glutaminase: KPaMU14_11310.
  D-Glutamate => UDP-N-acetylmuramoyl-L-alanyl-D-glutamate. ATP + UDP-N-acetylmuramoyl-L-alanine + D-Glutamate <=> ADP + Orthophosphate + UDP-N-acetylmuramoyl-L-alanyl-D-glutamate (R02783, EC 6.3.2.9). Catalysed by UDP-N-acetylmuramoylalanine--D-glutamate ligase: murD (KPaMU14_07245).
  N-Acetyl-D-glutamate <=> N-Acetyl-L-glutamate (R13097, EC 5.1.1.25). Catalysed by L-Ala-D/L-Glu epimerase / N-acetyl-D-glutamate racemase: KPaMU14_10945.
  L-Glutamate <=> D-Glutamate (R00260, EC 5.1.1.3). Catalysed by glutamate racemase: KPaMU14_04290.
  D-Phenylalanine => Phenylpyruvate. D-Phenylalanine + H2O + Quinone <=> Phenylpyruvate + Ammonia + Hydroquinone (R01374, EC 1.4.5.1). Catalysed by D-amino-acid dehydrogenase: KPaMU14_12315.
  LL-2,6-Diaminoheptanedioate <=> meso-2,6-Diaminoheptanedioate (R02735, EC 5.1.1.7). Catalysed by diaminopimelate epimerase: KPaMU14_08000.
  meso-2,6-Diaminoheptanedioate => L-Lysine. meso-2,6-Diaminoheptanedioate <=> L-Lysine + CO2 (R00451, EC 4.1.1.20). Catalysed by diaminopimelate decarboxylase: KPaMU14_04805, KPaMU14_04125.

This pathway is D-Amino acid metabolism - Kocuria palustris.
KEGG pathway kpl00470
Class: Metabolism > Metabolism of other amino acids
